AGORA2 Enterococcus asini ATCC 700915: Thiamine metabolism
Organism: Enterococcus asini ATCC 700915
10 reactions and 14 genes.

1. tRNA uracil 4-sulfurtransferase (THII)
   Adenylyl-[ThiS protein] + S-sulfanylcysteine-[IscS protein] + Nicotinamide adenine dinucleotide phosphate - reduced <=> AMP + HS-[IscS protein] + Nicotinamide adenine dinucleotide phosphate + Thiocarboxy-[ThiS protein]  (cytosol)
   Genes: 1158606.4.1344_21.peg

2. thiazole phosphate synthesis (THZPSN)
   ATP + L-cysteine + 1-deoxy-D-xylulose 5-phosphate + L-tyrosine => 4-Hydroxy-benzyl alcohol + 4-Methyl-5-(2-phosphoethyl)-thiazole + L-alanine + AMP + Carbon dioxide + Water + proton + Diphosphate  (cytosol)
   Genes: unknown gene and (g.30358.CDS.1398 or g.30358.CDS.347) and unknown genes

3. thiamine-phosphate diphosphorylase (TMPPP), EC 2.5.1.3
   2-Methyl-4-amino-5-hydroxymethylpyrimidine diphosphate + 4-Methyl-5-(2-phosphoethyl)-thiazole + proton => Diphosphate + Thiamin monophosphate  (cytosol)
   Genes: 1158606.3.peg.17

4. thiamine-phosphate kinase (TMPK), EC 2.7.4.16
   ATP + Thiamin monophosphate => ADP + Thiamine diphosphate  (cytosol)
   Genes: g.30358.CDS.1352

5. Thiamine-phosphate diphosphorylase (TMPPP_1)
   2-Methyl-4-amino-5-hydroxymethylpyrimidine diphosphate + 4-Methyl-5-[2-(phosphonooxy)ethyl]-1,3-thiazole-2-carboxylate + 2 proton <=> Carbon dioxide + Diphosphate + Thiamin monophosphate  (cytosol)
   Genes: 1158606.4.711_5.peg

6. Thiamin Pyrophosphokinase (Ec 2.7.6.2) (TMDPK)
   ATP + Thiamin => AMP + proton + Thiamine diphosphate  (cytosol)
   Genes: g.30358.CDS.329

7. thiaminase (TMN), EC 3.5.99.2
   Water + Thiamin => 4-Amino-5-hydroxymethyl-2-methylpyrimidine + 4-Methyl-5-(2-hydroxyethyl)-thiazole + proton  (cytosol)
   Genes: g.30358.CDS.789 or g.30358.CDS.392

8. hydroxymethylpyrimidine kinase (ATP) (HMPK1), EC 2.7.1.49
   4-Amino-5-hydroxymethyl-2-methylpyrimidine + ATP => 4-Amino-2-methyl-5-phosphomethylpyrimidine + ADP + proton  (cytosol)
   Genes: 1158606.3.peg.2095 or 1158606.3.peg.505

9. phosphomethylpyrimidine kinase (PMPK), EC 2.7.4.7
   4-Amino-2-methyl-5-phosphomethylpyrimidine + ATP => 2-Methyl-4-amino-5-hydroxymethylpyrimidine diphosphate + ADP  (cytosol)
   Genes: 1158606.4.62_18.peg or 1158606.4.883_18.peg

10. hydroxyethylthiazole kinase (HETZK), EC 2.7.1.50
   4-Methyl-5-(2-hydroxyethyl)-thiazole + ATP => 4-Methyl-5-(2-phosphoethyl)-thiazole + ADP + proton  (cytosol)
   Genes: g.30358.CDS.410